# Viral life cycle - HIV-1 - Pseudomonas tohonis
KEGG pathway ptw03250
Organism: Pseudomonas tohonis (Prokaryotes > Bacteria > other Gammaproteobacteria > Pseudomonas)
Derived from the reference map by orthology, which does not show that the pathway is active here.
Class: Genetic Information Processing > Information processing in viruses

## Genes
- ppiA (TUM18999_15480): peptidyl-prolyl cis-trans isomerase A [K03767; EC 5.2.1.8]
